A KEGG organism pathway
Organism: Burkholderia aenigmatica (Prokaryotes > Bacteria > Betaproteobacteria > Burkholderia)
Projected from a reference pathway through KEGG orthologs, so not all of it need apply to this organism.

Reaction sequence 1 (genes listed for only part of it):
Step 1: 5-Phospho-alpha-D-ribose 1-diphosphate <=> 1-(5-Phospho-D-ribosyl)-ATP. 1-(5-Phospho-D-ribosyl)-ATP + Diphosphate <=> ATP + 5-Phospho-alpha-D-ribose 1-diphosphate (R01071, EC 2.4.2.17). Catalysed by ATP phosphoribosyltransferase: hisG (L3V59_01815); ATP phosphoribosyltransferase regulatory subunit: L3V59_10240.
Step 2: 1-(5-Phospho-D-ribosyl)-ATP => Phosphoribosyl-AMP. 1-(5-Phospho-D-ribosyl)-ATP + H2O <=> Phosphoribosyl-AMP + Diphosphate (R04035, EC 3.6.1.31). Catalysed by phosphoribosyl-ATP pyrophosphohydrolase: L3V59_01860.
Step 3: Phosphoribosyl-AMP => 5-(5-Phospho-D-ribosylaminoformimino)-1-(5-phosphoribosyl)-imidazole-4-carboxamide. Phosphoribosyl-AMP + H2O <=> 5-(5-Phospho-D-ribosylaminoformimino)-1-(5-phosphoribosyl)-imidazole-4-carboxamide (R04037, EC 3.5.4.19). Catalysed by phosphoribosyl-AMP cyclohydrolase: hisI (L3V59_01855).
Step 4: 5-(5-Phospho-D-ribosylaminoformimino)-1-(5-phosphoribosyl)-imidazole-4-carboxamide <=> N-(5'-Phospho-D-1'-ribulosylformimino)-5-amino-1-(5''-phospho-D-ribosyl)-4-imidazolecarboxamide (R04640, EC 5.3.1.16). Catalysed by phosphoribosylformimino-5-aminoimidazole carboxamide ribotide isomerase: hisA (L3V59_01845).
Step 5: N-(5'-Phospho-D-1'-ribulosylformimino)-5-amino-1-(5''-phospho-D-ribosyl)-4-imidazolecarboxamide => D-erythro-1-(Imidazol-4-yl)glycerol 3-phosphate. N-(5'-Phospho-D-1'-ribulosylformimino)-5-amino-1-(5''-phospho-D-ribosyl)-4-imidazolecarboxamide + L-Glutamine <=> D-erythro-1-(Imidazol-4-yl)glycerol 3-phosphate + 1-(5'-Phosphoribosyl)-5-amino-4-imidazolecarboxamide + L-Glutamate (R04558, EC 4.3.2.10). Catalysed by imidazole glycerol-phosphate synthase subunit HisF: hisF (L3V59_01850); imidazole glycerol-phosphate synthase subunit HisH: hisH (L3V59_01840).
Step 6: D-erythro-1-(Imidazol-4-yl)glycerol 3-phosphate => 3-(Imidazol-4-yl)-2-oxopropyl phosphate. D-erythro-1-(Imidazol-4-yl)glycerol 3-phosphate <=> 3-(Imidazol-4-yl)-2-oxopropyl phosphate + H2O (R03457, EC 4.2.1.19). Catalysed by imidazoleglycerol-phosphate dehydratase: hisB (L3V59_01830).
Step 7: 3-(Imidazol-4-yl)-2-oxopropyl phosphate <=> L-Histidinol phosphate. L-Histidinol phosphate + 2-Oxoglutarate <=> 3-(Imidazol-4-yl)-2-oxopropyl phosphate + L-Glutamate (R03243, EC 2.6.1.9). Catalysed by histidinol-phosphate aminotransferase: L3V59_40645, hisC (L3V59_01825), hisC (L3V59_16135).
Step 8: L-Histidinol phosphate => L-Histidinol. Reaction R03013. No gene is listed for this step.
Step 9: L-Histidinol => L-Histidinal. L-Histidinol + NAD+ <=> L-Histidinal + NADH + H+ (R03012, EC 1.1.1.23). Catalysed by histidinol dehydrogenase: hisD (L3V59_01820).
Step 10: L-Histidinal => L-Histidine. L-Histidinal + H2O + NAD+ <=> L-Histidine + NADH + H+ (R01163, EC 1.1.1.23). Catalysed by histidinol dehydrogenase: hisD.

Reaction sequence 2:
Step 1: L-Histidine => Urocanate. L-Histidine <=> Urocanate + Ammonia (R01168, EC 4.3.1.3). Catalysed by histidine ammonia-lyase: hutH (L3V59_12435).
Step 2: Urocanate => 4-Imidazolone-5-propanoate. 4-Imidazolone-5-propanoate <=> Urocanate + H2O (R02914, EC 4.2.1.49). Catalysed by urocanate hydratase: L3V59_12425.
Step 3: 4-Imidazolone-5-propanoate => N-Formimino-L-glutamate. 4-Imidazolone-5-propanoate + H2O <=> N-Formimino-L-glutamate (R02288, EC 3.5.2.7). Catalysed by imidazolonepropionase: hutI (L3V59_12415).
Step 4: N-Formimino-L-glutamate => N-Formyl-L-glutamate. N-Formimino-L-glutamate + H2O <=> N-Formyl-L-glutamate + Ammonia (R02286, EC 3.5.3.13). Catalysed by formimidoylglutamate deiminase: L3V59_12410.
Step 5: N-Formyl-L-glutamate => L-Glutamate. N-Formyl-L-glutamate + H2O <=> Formate + L-Glutamate (R00525, EC 3.5.1.68). Catalysed by N-formylglutamate deformylase: hutG (L3V59_12405).

Further reactions:
* L-Histidine => Hercynine. L-Histidine + 3 S-Adenosyl-L-methionine + H+ <=> Hercynine + 3 S-Adenosyl-L-homocysteine (R01169, EC 2.1.1.44). Catalysed by L-histidine Nalpha-methyltransferase: egtD (L3V59_00170).
* Imidazole-4-acetaldehyde => Imidazole-4-acetate. Imidazole-4-acetaldehyde + NAD+ + H2O <=> Imidazole-4-acetate + NADH + H+ (R04065, EC 1.2.1.3). Catalysed by aldehyde dehydrogenase (NAD+): L3V59_38740, L3V59_39195, L3V59_09940, L3V59_14025, L3V59_37475.
* N-Methylhistamine => Methylimidazole acetaldehyde. N-Methylhistamine + H2O + Oxygen <=> Methylimidazole acetaldehyde + Ammonia + Hydrogen peroxide (R04674, EC 1.4.3.4). Catalysed by monoamine oxidase: L3V59_36605, L3V59_36625.

The pathway described above: Histidine metabolism - Burkholderia aenigmatica
KEGG pathway baen00340
Class: Metabolism > Amino acid metabolism

Modules complete in this genome:
* Histidine biosynthesis, PRPP => histidine (M00026)
* Histidine degradation, histidine => N-formiminoglutamate => glutamate (M00045)
